# Protein biosynthesis > ribosome biogenesis > large ribosomal subunit (LSU) > LSU processome > pre-60S ribosomal subunit nuclear assembly > assembly factor (SSF1)

Organism: Marchantia polymorpha
Source: MapMan bin assignment (MapMan store resource 538)

Genes assigned to this bin (1):
- mapoly0097s0041

Identifier: 17.1.2.2.1.1
Parent bin: Protein biosynthesis > ribosome biogenesis > large ribosomal subunit (LSU) > LSU processome > pre-60S ribosomal subunit nuclear assembly
